Organism: Paenibacillus larvae subsp. larvae DSM 25430. Proteins placed by automatic annotation (unreviewed entries).

Sub-pathway: CTP from cytidine
Step 1 of 3: uridine/cytidine kinase (EC 2.7.1.48). Genes: udk (ERIC2_c15890, V9W328)
  uridine + ATP = UMP + ADP + H(+) [RHEA:16825]
  cytidine + ATP = CMP + ADP + H(+) [RHEA:24674]

Pathway: CTP biosynthesis via salvage pathway (pyrimidine metabolism) in Paenibacillus larvae subsp. larvae DSM 25430.
